AGORA2 Bacillus sp 7 6 55CFAA CT2: Tryptophan metabolism
Organism: Bacillus sp 7 6 55CFAA CT2
13 reactions and 16 genes.

1. Acetyl Coenzyme A C-Acetyltransferase (ACACT1r), EC 2.3.1.9
   2 Acetyl-CoA <=> Acetoacetyl-CoA + CoA  (cytosol)
   Genes: HMPREF1014_RS21425 or (HMPREF1014_RS23030 or HMPREF1014_RS04330 or HMPREF1014_RS06290) or (HMPREF1014_RS06290 or HMPREF1014_RS23030 or HMPREF1014_RS04330)

2. anthranilate synthase (ANS), EC 4.1.3.27
   chorismate + L-glutamine => anthranilate + L-glutamate + H+ + Pyruvate  (cytosol)
   Genes: HMPREF1014_RS18165 and HMPREF1014_RS18170

3. anthranilate phosphoribosyltransferase (ANPRT), EC 2.4.2.18
   anthranilate + 5-Phospho-alpha-D-ribose 1-diphosphate => Diphosphate + N-(5-Phospho-D-ribosyl)anthranilate  (cytosol)
   Genes: HMPREF1014_RS18175

4. phosphoribosylanthranilate isomerase (PRAI), EC 5.3.1.24
   N-(5-Phospho-D-ribosyl)anthranilate <=> 1-(2-Carboxyphenylamino)-1-deoxy-D-ribulose 5-phosphate  (cytosol)
   Genes: HMPREF1014_RS18185

5. indole-3-glycerol-phosphate synthase (IGPS), EC 4.1.1.48
   1-(2-Carboxyphenylamino)-1-deoxy-D-ribulose 5-phosphate + H+ => C-(3-Indolyl)-glycerol 3-phosphate + CO2 + H2O  (cytosol)
   Genes: HMPREF1014_RS18180

6. tryptophan synthase (indoleglycerol phosphate) (TRPS1), EC 4.2.1.20
   C-(3-Indolyl)-glycerol 3-phosphate + L-serine => Glyceraldehyde 3-phosphate + H2O + L-tryptophan  (cytosol)
   Genes: HMPREF1014_RS18195 and HMPREF1014_RS18190

7. (1S,2R)-1-C-(indol-3-yl)glycerol 3-phosphate (TRPS3r), EC 4.2.1.20
   C-(3-Indolyl)-glycerol 3-phosphate <=> Glyceraldehyde 3-phosphate + Indole  (cytosol)
   Genes: HMPREF1014_RS18190 and HMPREF1014_RS18195

8. tryptophan synthase (indole) (TRPS2), EC 4.2.1.122, 4.2.1.20
   Indole + L-serine => H2O + L-tryptophan  (cytosol)
   Genes: HMPREF1014_RS18190 and HMPREF1014_RS18195

9. Tryptophan 2-monooxygenase (L_TRPCOO), EC 1.13.12.3
   O2 + L-tryptophan => CO2 + H2O + Indole-3-acetamide  (cytosol)
   Genes: HMPREF1014_RS09675 or HMPREF1014_RS10140

10. L-Tryptophan:Oxygen 2, 3-Oxidoreductase (Decyclizing) (TRPO2), EC 1.13.11.11, 1.13.11.52
   O2 + L-tryptophan => N-formyl-L-kynurenine  (cytosol)
   Genes: HMPREF1014_RS13750

11. N-Formyl-L-Kynurenine Amidohydrolase (FKYNH), EC 3.5.1.9
   N-formyl-L-kynurenine + H2O => L-kynurenine + Formate + H+  (cytosol)
   Genes: HMPREF1014_RS13755

12. anthranilate synthase 2 (ANS2), EC 4.1.3.27
   chorismate + Ammonium => anthranilate + H2O + H+ + Pyruvate  (cytosol)
   Genes: HMPREF1014_RS18170 and HMPREF1014_RS18165

13. 3-Hydroxy-L-Kynurenine Hydrolase (HKYNH), EC 3.7.1.3
   H2O + 3-hydroxy-L-kynurenine => 3-hydroxyanthranilate + L-alanine  (cytosol)
   Genes: HMPREF1014_RS13760